A KEGG organism pathway
Organism: Megalodesulfovibrio gigas (Prokaryotes > Bacteria > Thermodesulfobacteriota > Megalodesulfovibrio)
Projected from a reference pathway through KEGG orthologs, so not all of it need apply to this organism.

[Reaction sequence 1]
1. Octanoyl-[acp] => [Lipoyl-carrier protein E2]-N6-octanoyl-L-lysine. Octanoyl-[acp] + Lipoyl-carrier protein E2 <=> [Lipoyl-carrier protein E2]-N6-octanoyl-L-lysine + Acyl-carrier protein (R12427, EC 2.3.1.181). Catalysed by lipoyl(octanoyl) transferase: DGI_3073.
2. [Lipoyl-carrier protein E2]-N6-octanoyl-L-lysine => Enzyme N6-(dihydrolipoyl)lysine. [Lipoyl-carrier protein E2]-N6-octanoyl-L-lysine + [Fe-S] cluster scaffold protein carrying a [4Fe-4S]2+ cluster + 2 S-Adenosyl-L-methionine + 2 Reduced [2Fe-2S] ferredoxin + 8 H+ <=> Enzyme N6-(dihydrolipoyl)lysine + [Fe-S] cluster scaffold protein + 2 Hydrogen sulfide + 4 Fe2+ + 2 L-Methionine + 2 5'-Deoxyadenosine + 2 Oxidized [2Fe-2S] ferredoxin (R12423, EC 2.8.1.8). Catalysed by lipoyl synthase: DGI_3074.
3. From the substrate of step 1: Octanoyl-[acp] => [Glycine cleavage system H]-N6-octanoyl-L-lysine. Octanoyl-[acp] + Glycine cleavage system H <=> [Glycine cleavage system H]-N6-octanoyl-L-lysine + Acyl-carrier protein (R12428, EC 2.3.1.181). Catalysed by lipoyl(octanoyl) transferase: DGI_3073.
4. [Glycine cleavage system H]-N6-octanoyl-L-lysine => Dihydrolipoylprotein. [Glycine cleavage system H]-N6-octanoyl-L-lysine + [Fe-S] cluster scaffold protein carrying a [4Fe-4S]2+ cluster + 2 S-Adenosyl-L-methionine + 2 Reduced [2Fe-2S] ferredoxin + 8 H+ <=> Dihydrolipoylprotein + [Fe-S] cluster scaffold protein + 2 Hydrogen sulfide + 4 Fe2+ + 2 L-Methionine + 2 5'-Deoxyadenosine + 2 Oxidized [2Fe-2S] ferredoxin (R12424, EC 2.8.1.8). Catalysed by lipoyl synthase: DGI_3074.

[Reaction sequence 2]
1. Glycine + Lipoylprotein <=> [Protein]-S8-aminomethyldihydrolipoyllysine + CO2 (R03425, EC 1.4.4.2). Catalysed by glycine cleavage system P protein (glycine dehydrogenase) subunit 1: DGI_1977; glycine cleavage system P protein (glycine dehydrogenase) subunit 2: DGI_1976.
2. [Protein]-S8-aminomethyldihydrolipoyllysine + Tetrahydrofolate <=> Dihydrolipoylprotein + 5,10-Methylenetetrahydrofolate + Ammonia (R04125, EC 2.1.2.10). Catalysed by glycine cleavage system T protein (aminomethyltransferase): gcvT (DGI_2296).
3. Dihydrolipoylprotein <=> Lipoylprotein. Dihydrolipoylprotein + NAD+ <=> Lipoylprotein + NADH + H+ (R03815, EC 1.8.1.4). Catalysed by dihydrolipoyl dehydrogenase: DGI_1688.
4. From the substrate of step 2: Glycine + Tetrahydrofolate => Ammonia + 5,10-Methylenetetrahydrofolate. Glycine + Tetrahydrofolate + NAD+ <=> 5,10-Methylenetetrahydrofolate + Ammonia + CO2 + NADH + H+ (R01221, EC 1.4.1.27). Catalysed by glycine cleavage system P protein (glycine dehydrogenase) subunit 1: DGI_1977; glycine cleavage system P protein (glycine dehydrogenase) subunit 2: DGI_1976; dihydrolipoyl dehydrogenase: DGI_1688; glycine cleavage system T protein (aminomethyltransferase): gcvT; glycine cleavage system H protein: DGI_1978.

[Further reactions]
  Enzyme N6-(dihydrolipoyl)lysine <=> Enzyme N6-(lipoyl)lysine. Enzyme N6-(dihydrolipoyl)lysine + NAD+ <=> Enzyme N6-(lipoyl)lysine + NADH + H+ (R07618, EC 1.8.1.4). Catalysed by dihydrolipoyl dehydrogenase: DGI_1688.

Name of this pathway: Lipoic acid metabolism - Megalodesulfovibrio gigas
KEGG pathway dgg00785
Class: Metabolism > Metabolism of cofactors and vitamins

[Modules complete in this genome]
  Glycine cleavage system (M00621)
  Pyruvate oxidation, pyruvate => acetyl-CoA (M00307)
  Lipoic acid biosynthesis, plants and bacteria, octanoyl-ACP => dihydrolipoyl-E2/H (M00881)
